Gm50092
Organism: Mus musculus (translated from human by orthology)
Evidence: text mining, prediction, high-throughput screens or automatic expansion of pathway diagrams; not curated as such by hand
Identifier: A0A3Q4EGK1

Text-mined or predicted regulation:
1. Transcription factors without a cited paper, each regulates transcription of Gm50092: Hnf4a [PAZAR, DoRothEA confidence D]